Sesquiterpenoid and triterpenoid biosynthesis - Australozyma saopauloensis
KEGG pathway asau00909
Organism: Australozyma saopauloensis (Eukaryotes > Fungi > Ascomycetes > Pichiomycetes)
Derived from the reference map by orthology, which does not show that the pathway is active here.
Class: Metabolism > Metabolism of terpenoids and polyketides

Reactions
  trans,trans-Farnesyl diphosphate => Presqualene diphosphate. 2 trans,trans-Farnesyl diphosphate <=> Diphosphate + Presqualene diphosphate (R00702, EC 2.5.1.21). Catalysed by farnesyl-diphosphate farnesyltransferase: ERG9 (88173952).
  Presqualene diphosphate => Squalene. Presqualene diphosphate + NADPH + H+ <=> Diphosphate + Squalene + NADP+ (R02872, EC 2.5.1.21). Catalysed by farnesyl-diphosphate farnesyltransferase: ERG9.
  Squalene => (S)-2,3-Epoxysqualene. Squalene + Oxygen + [Reduced NADPH---hemoprotein reductase] <=> (S)-2,3-Epoxysqualene + [Oxidized NADPH---hemoprotein reductase] + H2O (R02874, EC 1.14.14.17). Catalysed by squalene monooxygenase: ERG1 (88174235).
